L-threonine biosynthesis in Aquiflexum balticum DSM 16537

Class: Amino-acid biosynthesis. Proteins placed by automatic annotation (unreviewed entries).

Sub-pathway: L-threonine from L-aspartate
Step 1 of 5: aspartate kinase (EC 2.7.2.4). Genes: SAMN00777080_0560 (A0A1W2GZS1), SAMN00777080_0430 (A0A1W2H079)
  L-aspartate + ATP = 4-phospho-L-aspartate + ADP [RHEA:23776]
Step 1 of 5: aspartate kinase (EC 2.7.2.4); homoserine dehydrogenase (EC 1.1.1.3). Genes: SAMN00777080_0443 (A0A1W2GZ52)
  L-aspartate + ATP = 4-phospho-L-aspartate + ADP [RHEA:23776]
  L-homoserine + NAD(+) = L-aspartate 4-semialdehyde + NADH + H(+) [RHEA:15757]
  L-homoserine + NADP(+) = L-aspartate 4-semialdehyde + NADPH + H(+) [RHEA:15761]
Step 2 of 5: aspartate-semialdehyde dehydrogenase (EC 1.2.1.11). Genes: asd (SAMN00777080_0456, A0A1W2GZV5)
  L-aspartate 4-semialdehyde + phosphate + NADP(+) = 4-phospho-L-aspartate + NADPH + H(+) [RHEA:24284]
Step 4 of 5: homoserine kinase (EC 2.7.1.39). Genes: thrB (SAMN00777080_0444, A0A1W2GYX3)
  L-homoserine + ATP = O-phospho-L-homoserine + ADP + H(+) [RHEA:13985]
Step 5 of 5: threonine synthase (EC 4.2.3.1). Genes: SAMN00777080_0445 (A0A1W2GZ72)
  O-phospho-L-homoserine + H2O = L-threonine + phosphate [RHEA:10840]
